Glutamatergic synapse - Manis javanica (Malayan pangolin)
KEGG pathway mjv04724
Organism: Manis javanica (Malayan pangolin) (Eukaryotes > Animals > Mammals > Pholidota)
Derived from the reference map by orthology, which does not show that the pathway is active here.
Class: Organismal Systems > Nervous system

## Interactions and regulation (reference wiring, genes placed by orthology)
- Key: -> activation, -| inhibition, => induced expression, =| repressed expression, --- binding, -+- dissociation, ..> indirect effect, -/- lost interaction, ... state change.
- GRM7 -> GNAI1 group (GNAI1, GNAI3, GNAI2, GNAO1, GNB1, GNB2, GNB3, GNB4, GNB5, GNG2, GNG3, GNG4, GNG5, GNG7, GNG8, GNG10, GNG11, GNG14, GNG12, GNG13, GNGT1, GNGT2)
- GNAI1 group -> KCNJ3
- GNAI1 group -| ADCY1 group (ADCY1, ADCY2, ADCY3, ADCY4, ADCY5, ADCY6, ADCY7, ADCY8, ADCY9); CACNA1A
- ADCY1 group -> 3',5'-Cyclic AMP
- 3',5'-Cyclic AMP -> PRKACB
- KCNJ3 -| CACNA1A
- LZTS3 --- SHANK1/SHANK2/SHANK3
- SHANK1/SHANK2/SHANK3 --- HOMER1/HOMER3/HOMER2
- HOMER1/HOMER3/HOMER2 --- HOMER1/HOMER3/HOMER2
- HOMER1/HOMER3/HOMER2 --- GRM1/GRM5
- GRM1/GRM5 -> GRIN1 group (GRIN1, GRIN2A, GRIN2B, GRIN2C, GRIN2D, GRIN3A, GRIN3B); TRPC1; 108397041 [GNAQ]; 108406177 [GNAS]/108406179 [GNAS]/118970338 [GNAS]
- GRM1/GRM5 --- HOMER1/HOMER3/HOMER2
- GRM1/GRM5 --- NCDN
- GRIN1 group --- DLG4
- DLG4 --- DLGAP1
- DLGAP1 --- SHANK1/SHANK2/SHANK3
- 108406177 [GNAS]/108406179 [GNAS]/118970338 [GNAS] -> ADCY1 group
- ADCY1 group -> L-Glutamine
- L-Glutamine -> PRKACB
- 108397041 [GNAQ] -> PLCB1 group (PLCB1, PLCB4, PLCB2, PLCB3)
- PLCB1 group -> D-myo-Inositol 1,4,5-trisphosphate; Diacylglycerol
- Diacylglycerol -> PRKCA/PRKCB/PRKCG
- PRKCA/PRKCB/PRKCG -> PLA2G4D group (PLA2G4D, PLA2G4B, PLA2G4E, PLA2G4F, PLA2G4A); PLD2/PLD1; MAPK3/MAPK1
- D-myo-Inositol 1,4,5-trisphosphate -> ITPR1/ITPR2/ITPR3
- HOMER1/HOMER3/HOMER2 --- ITPR1/ITPR2/ITPR3
- PPP3CA group (PPP3CA, PPP3CC, PPP3CB, PPP3R2, PPP3R1) -> GRM1/GRM5
- L-Glutamate -> GRM5; GRM3; GRM4/GRM8; GRM2/GRM3; GRIK1 group (GRIK1, GRIK2, GRIK3, GRIK4, GRIK5); GRIA1 group (GRIA1, GRIA2, GRIA3, GRIA4); GRIN1 group; GRM1/GRM5; GRM4/GRM6; GRM7/GRM8
- GRM2/GRM3 -> GNAI1 group; GRK3/GRK2
- GRM4/GRM8 -> GNAI1 group
- GRM2/GRM3 -> GNAI3 group (GNAI1, GNAI3, GNAI2, GNAO1)
- GNAI3 group -| ADCY1 group
- GRM7/GRM8 -> GNAI3 group
- GRM4/GRM6 -> GNAI3 group
- Calcium cation -> PRKCA/PRKCB/PRKCG

## Genes
- GRK3 (108387037): G protein-coupled receptor kinase 3 isoform X1 [K00910; EC 2.7.11.15]
- GRK2 (108393151): beta-adrenergic receptor kinase 1 isoform X1 [K00910; EC 2.7.11.15]
- PLD2 (108403340): phospholipase D2 isoform X4 [K01115; EC 3.1.4.4]
- PLD1 (108404196): phospholipase D1 isoform X1 [K01115; EC 3.1.4.4]
- GLS2 (108392011): glutaminase liver isoform, mitochondrial isoform X2 [K01425; EC 3.5.1.2]
- GLS (108402820): glutaminase kidney isoform, mitochondrial isoform X3 [K01425; EC 3.5.1.2]
- GLUL (108405130): glutamine synthetase [K01915; EC 6.3.1.2]
- PRKCA (108387768): protein kinase C alpha type isoform X2 [K02677; EC 2.7.11.13]
- CACNA1A (108399643): voltage-dependent P/Q-type calcium channel subunit alpha-1A isoform X2 [K04344]
- PRKACB (108408343): cAMP-dependent protein kinase catalytic subunit beta isoform X1 [K04345; EC 2.7.11.11]
- GNG14 (108399649): LOW QUALITY PROTEIN: putative guanine nucleotide-binding protein G(I)/G(S)/G(O) subunit gamma-14 [K04347]
- GNG12 (108404891): guanine nucleotide-binding protein G(I)/G(S)/G(O) subunit gamma-12 [K04347]
- PPP3CA (108391436): protein phosphatase 3 catalytic subunit alpha isoform X1 [K04348; EC 3.1.3.16]
- PPP3CC (108393196): serine/threonine-protein phosphatase 2B catalytic subunit gamma isoform isoform X1 [K04348; EC 3.1.3.16]
- PPP3CB (108398753): serine/threonine-protein phosphatase 2B catalytic subunit beta isoform isoform X1 [K04348; EC 3.1.3.16]
- MAPK3 (108398454): mitogen-activated protein kinase 3 [K04371; EC 2.7.11.24]
- MAPK1 (108400663): mitogen-activated protein kinase 1 isoform X1 [K04371; EC 2.7.11.24]
- GNAO1 (108408793): guanine nucleotide-binding protein G(o) subunit alpha [K04534]
- GNB1 (108398173): guanine nucleotide-binding protein G(I)/G(S)/G(T) subunit beta-1 [K04536]
- GNB2 (108409379): guanine nucleotide-binding protein G(I)/G(S)/G(T) subunit beta-2 [K04537]
- GNB4 (108409661): guanine nucleotide-binding protein subunit beta-4 isoform X1 [K04538]
- GNB5 (108395258): guanine nucleotide-binding protein subunit beta-5 [K04539]
- GNG3 (108393633): guanine nucleotide-binding protein G(I)/G(S)/G(O) subunit gamma-3 [K04540]
- GNG4 (108394280): guanine nucleotide-binding protein G(I)/G(S)/G(O) subunit gamma-4 [K04541]
- GNG5 (108386580): guanine nucleotide-binding protein G(I)/G(S)/G(O) subunit gamma-5 [K04542]
- GNG7 (108393262): guanine nucleotide-binding protein G(I)/G(S)/G(O) subunit gamma-7 [K04543]
- GNG8 (108406129): guanine nucleotide-binding protein G(I)/G(S)/G(O) subunit gamma-8 [K04544]
- GNG10 (118974145): guanine nucleotide-binding protein G(I)/G(S)/G(O) subunit gamma-10 [K04545]
- GNG11 (108398401): guanine nucleotide-binding protein G(I)/G(S)/G(O) subunit gamma-11 [K04546]
- GNG13 (108386122): guanine nucleotide-binding protein G(I)/G(S)/G(O) subunit gamma-13 isoform X5 [K04547]
- GNGT1 (108398403): guanine nucleotide-binding protein G(T) subunit gamma-T1 [K04548]
- GNGT2 (108391050): guanine nucleotide-binding protein G(I)/G(S)/G(O) subunit gamma-T2 isoform X2 [K04549]
- GRM1 (108401022): metabotropic glutamate receptor 1 isoform X1 [K04603]
- GRM5 (108386876): metabotropic glutamate receptor 5 isoform X1 [K04604]
- GRM2 (108409132): metabotropic glutamate receptor 2 isoform X1 [K04605]
- GRM3 (108402826): metabotropic glutamate receptor 3 isoform X1 [K04606]
- GRM4 (108384071): metabotropic glutamate receptor 4 isoform X1 [K04607]
- GRM6 (108405208): metabotropic glutamate receptor 6 [K04608]
- GRM7 (108392464): metabotropic glutamate receptor 7 isoform X3 [K04609]
- GRM8 (108393226): metabotropic glutamate receptor 8 isoform X2 [K04610]
- GNAI1 (108388509): guanine nucleotide-binding protein G(i) subunit alpha-1 isoform X1 [K04630]
- GNAI3 (108400984): guanine nucleotide-binding protein G(i) subunit alpha-3 [K04630]
- GNAI2 (108402874): guanine nucleotide-binding protein G(i) subunit alpha-2 [K04630]
- 108406177: guanine nucleotide-binding protein G(s) subunit alpha isoform X1 [K04632]
- 108406179: neuroendocrine secretory protein 55-like [K04632]
- 118970338: guanine nucleotide-binding protein G(s) subunit alpha isoforms XLas-like [K04632]
- 108397041: guanine nucleotide-binding protein G(q) subunit alpha [K04634]
- CACNA1C (108387253): voltage-dependent L-type calcium channel subunit alpha-1C isoform X1 [K04850]
- CACNA1D (108402355): voltage-dependent L-type calcium channel subunit alpha-1D isoform X1 [K04851]
- ITPR1 (108395952): inositol 1,4,5-trisphosphate-gated calcium channel ITPR1 [K04958]
- ITPR2 (108403293): inositol 1,4,5-trisphosphate-gated calcium channel ITPR2 isoform X1 [K04959]
- ITPR3 (108402938): inositol 1,4,5-trisphosphate-gated calcium channel ITPR3 isoform X2 [K04960]
- TRPC1 (108395859): short transient receptor potential channel 1 isoform X1 [K04964]
- KCNJ3 (108405081): G protein-activated inward rectifier potassium channel 1 isoform X1 [K04997]
- GRIA1 (108394575): glutamate receptor 1 isoform X1 [K05197]
- GRIA2 (108409350): glutamate receptor 2 isoform X1 [K05198]
- GRIA3 (108390600): glutamate receptor 3 isoform X1 [K05199]
- GRIA4 (108398149): glutamate receptor 4 isoform X1 [K05200]
- GRIK1 (108383549): glutamate receptor ionotropic, kainate 1 isoform X3 [K05201]
- GRIK2 (108394903): glutamate receptor ionotropic, kainate 2 isoform X1 [K05202]
- GRIK3 (108400800): glutamate receptor ionotropic, kainate 3 isoform X1 [K05203]
- GRIK4 (108406612): glutamate receptor ionotropic, kainate 4 isoform X1 [K05204]
- GRIK5 (108393388): glutamate receptor ionotropic, kainate 5 isoform X2 [K05205]
- GRIN1 (108388298): glutamate receptor ionotropic, NMDA 1 isoform X1 [K05208]
- GRIN2A (108405840): glutamate receptor ionotropic, NMDA 2A [K05209]
- GRIN2B (108406616): glutamate receptor ionotropic, NMDA 2B [K05210]
- GRIN2C (108385884): glutamate receptor ionotropic, NMDA 2C isoform X1 [K05211]
- GRIN2D (108386781): glutamate receptor ionotropic, NMDA 2D [K05212]
- GRIN3A (108386667): glutamate receptor ionotropic, NMDA 3A [K05213]
- GRIN3B (108395535): glutamate receptor ionotropic, NMDA 3B [K05214]
- SLC1A1 (108391633): solute carrier family 1 (neuronal/epithelial high affinity glutamate transporter), member 1 [K05612]
- SLC1A2 (108404510): solute carrier family 1 (glial high affinity glutamate transporter), member 2 [K05613]
- SLC1A3 (108395992): excitatory amino acid transporter 1 [K05614]
- SLC1A6 (108408369): solute carrier family 1 (high affinity glutamate/aspartate transporter), member 6 [K05617]
- SLC1A7 (108409316): solute carrier family 1 (glutamate transporter), member 7 [K05618]
- PLCB1 (108394257): 1-phosphatidylinositol 4,5-bisphosphate phosphodiesterase beta-1 isoform X5 [K05858; EC 3.1.4.11]
- PLCB4 (108394259): 1-phosphatidylinositol 4,5-bisphosphate phosphodiesterase beta-4 isoform X1 [K05858; EC 3.1.4.11]
- PLCB2 (108401653): 1-phosphatidylinositol 4,5-bisphosphate phosphodiesterase beta-2 isoform X1 [K05858; EC 3.1.4.11]
- PLCB3 (108407569): 1-phosphatidylinositol 4,5-bisphosphate phosphodiesterase beta-3 [K05858; EC 3.1.4.11]
- PPP3R2 (108386668): LOW QUALITY PROTEIN: calcineurin subunit B type 2 [K06268]
- PPP3R1 (108393727): calcineurin subunit B type 1 [K06268]
- GNB3 (108403551): guanine nucleotide-binding protein G(I)/G(S)/G(T) subunit beta-3 isoform X1 [K07825]
- GNG2 (108386548): guanine nucleotide-binding protein G(I)/G(S)/G(O) subunit gamma-2 [K07826]
- ADCY1 (108403511): adenylate cyclase type 1 isoform X1 [K08041; EC 4.6.1.1]
- ADCY2 (108409724): adenylate cyclase type 2 isoform X1 [K08042; EC 4.6.1.1]
- ADCY3 (108397345): adenylate cyclase type 3 isoform X1 [K08043; EC 4.6.1.1]
- ADCY4 (108410207): adenylate cyclase type 4 isoform X1 [K08044; EC 4.6.1.1]
- ADCY5 (108396721): adenylate cyclase type 5 isoform X4 [K08045; EC 4.6.1.1]
- ADCY6 (108383520): adenylate cyclase type 6 isoform X1 [K08046; EC 4.6.1.1]
- ADCY7 (108407296): adenylate cyclase type 7 isoform X2 [K08047; EC 4.6.1.1]
- ADCY8 (108397669): adenylate cyclase type 8 isoform X1 [K08048; EC 4.6.1.1]
- ADCY9 (108388549): adenylate cyclase type 9 [K08049; EC 4.6.1.1]
- DLG4 (108401218): disks large homolog 4 isoform X2 [K11828]
- SLC17A6 (108386762): MFS transporter, ACS family, solute carrier family 17 (sodium-dependent inorganic phosphate cotransporter), member 6/7/8 [K12302]
- SLC17A7 (108400281): MFS transporter, ACS family, solute carrier family 17 (sodium-dependent inorganic phosphate cotransporter), member 6/7/8 [K12302]
- SLC17A8 (108402176): MFS transporter, ACS family, solute carrier family 17 (sodium-dependent inorganic phosphate cotransporter), member 6/7/8 [K12302]
- SLC38A3 (108402873): solute carrier family 38 (sodium-coupled neutral amino acid transporter), member 3 [K13576]
- SLC38A2 (108409155): solute carrier family 38 (sodium-coupled neutral amino acid transporter), member 2 [K14207]
- SLC38A1 (108409153): solute carrier family 38 (sodium-coupled neutral amino acid transporter), member 1 [K14990]
- DLGAP1 (108395754): disks large-associated protein 1 isoform X4 [K15008]
- SHANK1 (108397923): SH3 and multiple ankyrin repeat domains protein [K15009]
- SHANK2 (108403832): SH3 and multiple ankyrin repeat domains protein [K15009]
- SHANK3 (108407872): SH3 and multiple ankyrin repeat domains protein [K15009]
- HOMER1 (108401848): homer [K15010]
- HOMER3 (108406018): homer [K15010]
- HOMER2 (108406276): homer [K15010]
- PLA2G4D (108385404): cytosolic phospholipase A2 delta isoform X1 [K16342; EC 3.1.1.4]
- PLA2G4B (108385409): cytosolic phospholipase A2 beta isoform X3 [K16342; EC 3.1.1.4]
- PLA2G4E (108385414): cytosolic phospholipase A2 epsilon isoform X2 [K16342; EC 3.1.1.4]
- PLA2G4F (108402518): cytosolic phospholipase A2 zeta isoform X1 [K16342; EC 3.1.1.4]
- PLA2G4A (108410188): cytosolic phospholipase A2 [K16342; EC 3.1.1.4]
- PRKCB (108385666): protein kinase C beta type isoform X1 [K19662; EC 2.7.11.13]
- PRKCG (108395733): protein kinase C gamma type [K19663; EC 2.7.11.13]
- LZTS3 (108400258): leucine zipper putative tumor suppressor 3 [K26472]
- NCDN (108395829): neurochondrin [K27819]
